assimilatory sulfate reduction II

Organism: Solanum melongena
Source: EggplantCyc enzyme list, placed on PMN pathways by enzyme name (computationally predicted pathway/genome database)

Identifier: SULFMETII-PWY
Synonyms: sulfur metabolism; sulfur assimilation
Pathway class: Assimilatory Sulfate Reduction
Linked pathways: adenosine 5'-phosphosulfate -> sulfate activation for sulfonation; hydrogen sulfide -> L-cysteine biosynthesis I
Evidence in the reference record: computational

Summary (from the reference record of this pathway):
Plants serve as nutritional sulfur sources for animals. In higher plants, sulfur metabolism starts with sulfate which is acquired from soil by plant roots. The uptake of sulfate into roots and subsequent transport to leaves are mediated by sulfate transporter(s). Sulfate must be reduced before it can be incorporated into organic compounds. The reduction of sulfate to sulfide involves several intermediates. First, sulfur is activated to APS (adenosine 5'-phosphosulfate). Next, the activated form, APS, enters either the reductive sulfate assimilation pathway involving APS reductase and sulfite reductase, or the sulfation pathway involving APS kinase. The sulfation pathway is a minor pathway for sulfate assimilation. Its product PAPS is used as a sulfuryl donor in sulfotransferase reactions where a sulfate group is added to an oxygen moiety to form a sulfate ester bond. One example is the biosynthesis of glucosinolates. In the reductive assimilation pathway, sulfide is incorporated into cysteine, and later into methionine (L-methionine biosynthesis II (plants)), which are the two major sulfur-containing organic compounds in plants. Interesting points of the pathway enzymes: OAS thiol-lyase (OAS-TL) and serine acetyltransferase (SAT) can form an enzyme complex and the formation of the complex is thought to play an important role in enzyme regulation. In the complex form, SAT activity is high, whereas OAS-TL activity is low. When the complex dissociates, SAT becomes inactive and OAS-TL is more active. The formation of the complex is regulated by the concentration of OAS (O-acetylserine) and sulfide, where OAS triggers the dissociation of the complex and sulfide counteracts the effect of OAS. When sulfur supply is available, the enzyme complex forms and more OAS accumulate by active SAT. OAS is subsequently converted to cysteine by free, unbound OAS-TL which is in excess supply in the cell. When the plant is under deficient sulfur supply, OAS accumulates as a result. OAS triggers the dissociation of the complex and SAT becomes inactive to ensure no additional OAS is generated. Regulation of the pathway: In addition to the above mentioned enzyme regulation mechanism, sulfate assimilation is developmentally regulated. The highest activities of sulfate assimilation enzymes are found in growing tissues including young leaves and root tips where there is a high demand for cysteine and metionine for protein biosynthesis. The pathway is also regulated by supply of the reductants, glutathione for APS reductase and ferredoxin for sulfite reductase. In photosynthetic leaves, photosynthesis is the ultimate source of electrons. In leaves, the activity of sulfite reductase was shown directly linked to circadian phasing. Gene expression of sulfate assimilation enzymes is also found induced by sulfur deficiency conditions, exposure of plants to heavy metals, and oxidative stress. See more in reviews[PMID 16307301].

Reaction steps:
1. H+ + sulfate + ATP => adenosine 5'-phosphosulfate + diphosphate (EC 2.7.7.4; SULFATE-ADENYLYLTRANS-RXN)
   enzyme: sulfate adenylyltransferase, encoded by SME2.5_25500.1_G00001.1, SME2.5_03071.1_G00002.1, SME2.5_03071.1_G00003.1, SME2.5_30172.1_G00001.1, SME2.5_05729.1_G00002.1
2. adenosine 5'-phosphosulfate + 2 glutathione => 2 H+ + sulfite + AMP + glutathione disulfide (EC 1.8.4.9; 1.8.4.9-RXN)
   no enzyme is linked to this step in the database
3. sulfite + 6 reduced ferredoxin [iron-sulfur] cluster + 8 H+ => hydrogen sulfide + 6 oxidized ferredoxin [iron-sulfur] cluster + 3 H2O (EC 1.8.7.1; SULFITE-REDUCTASE-FERREDOXIN-RXN)
   enzyme: octaheme sulfite reductase, encoded by SME2.5_02791.1_G00005.1

Genes (6): SME2.5_25500.1_G00001.1, SME2.5_03071.1_G00002.1, SME2.5_03071.1_G00003.1, SME2.5_30172.1_G00001.1, SME2.5_05729.1_G00002.1, SME2.5_02791.1_G00005.1
